One subsystem of KBase model GCF_000008645.1, a genome-scale metabolic model of Methanothermobacter thermautotrophicus str. Delta H: 13 reactions and 10 genes.
The model file names no subsystems; reactions are grouped by the subsystem or pathway that their identifiers have in BiGG, VMH, KEGG or MetaCyc, so a group may be only a fragment of its pathway.

1. 5-Amino-2-oxopentanoate:2-oxoglutarate aminotransferase, EC 2.6.1.9
   2-Oxoglutarate + L-histidinol-phosphate <-> L-Glutamate + imidazole acetol-phosphate  (cytosol)
   Genes: MTH_RS08110 and hisC [MTH_RS07600]

2. N-carbamyl-L-glutamate amidohydrolase, EC 3.5.1.87
   CO2 + NH3 + L-Glutamate -> H2O + 2 H+ + N-Carbamyl-L-glutamate  (cytosol)

3. rxn03329
   H+ + N-Carbamyl-L-glutamate -> H2O + Hydantoin-propionate  (cytosol)

4. 1-(5-phospho-D-ribosyl)-ATP:diphosphate phospho-alpha-D-ribosyl-transferase, EC 2.4.2.17
   ATP + PRPP -> PPi + H+ + Phosphoribosyl-ATP  (cytosol)
   Genes: hisG [MTH_RS00520] and hisG [MTH_RS07190]

5. Phosphoribosyl-ATP pyrophosphohydrolase, EC 3.6.1.31
   H2O + Phosphoribosyl-ATP -> PPi + 2 H+ + Phosphoribosyl-AMP  (cytosol)
   Genes: hisE [MTH_RS06125] and hisI [MTH_RS01120]

6. 1-(5-phospho-D-ribosyl)-AMP 1,6-hydrolase, EC 3.5.4.19
   H2O + Phosphoribosyl-AMP <-> phosphoribosylformiminoaicar-phosphate  (cytosol)
   Genes: hisE [MTH_RS06125] and hisI [MTH_RS01120]

7. N-(5'-Phospho-D-ribosylformimino)-5-amino-1- (5''-phospho-D-ribosyl)-4-imidazolecarboxamide ketol-isomerase, EC 5.3.1.16
   H+ + phosphoribosylformiminoaicar-phosphate <-> phosphoribulosylformimino-AICAR-phosphate  (cytosol)
   Genes: hisA [MTH_RS03970]

8. Imidazole-glycerol-3-phosphate synthase, EC 2.4.2.-, 4.1.3.-, 4.3.2.10
   L-Glutamine + phosphoribulosylformimino-AICAR-phosphate -> L-Glutamate + 2 H+ + D-erythro-imidazol-glycerol-phosphate + AICAR  (cytosol)
   Genes: hisH [MTH_RS07280] and hisF [MTH_RS06415]

9. D-erythro-1-(Imidazol-4-yl)glycerol 3-phosphate hydro-lyase, EC 4.2.1.19
   D-erythro-imidazol-glycerol-phosphate -> H2O + imidazole acetol-phosphate  (cytosol)
   Genes: hisB [MTH_RS07010]

10. L-Histidinol:NAD+ oxidoreductase, EC 1.1.1.23
   NAD + L-Histidinol <-> NADH + H+ + L-Histidinal  (cytosol)
   Genes: hisD [MTH_RS01020]

11. L-Histidinal:NAD+ oxidoreductase, EC 1.1.1.23
   H2O + NAD + L-Histidinal -> NADH + 2 H+ + L-Histidine  (cytosol)
   Genes: hisD [MTH_RS01020]

12. 4,5-Dihydro-4-oxo-5-imidazolepropanoate hydro-lyase, EC 4.2.1.49
   H+ + 4-Imidazolone-5-propanoate -> H2O + Urocanate  (cytosol)

13. L-histidine ammonia-lyase (urocanate-forming), EC 4.3.1.3
   NH3 + Urocanate -> L-Histidine  (cytosol)

Subsystem: Histidine metabolism